A KEGG organism pathway
Organism: Methylocystis echinoides (Prokaryotes > Bacteria > Alphaproteobacteria > Methylocystis)
Derived from the reference map by orthology, which does not show that the pathway is active here.
Only part of this genome's gene assignments is listed here.

[Reaction sequence 1 (genes listed for only part of it)]
1. Pantothenate => D-4'-Phosphopantothenate. ATP + Pantothenate <=> ADP + D-4'-Phosphopantothenate (R03018, EC 2.7.1.33). Catalysed by type I pantothenate kinase: coaA (RVU70_13975).
2. D-4'-Phosphopantothenate => (R)-4'-Phosphopantothenoyl-L-cysteine. Reaction R04230 or R04231.
3. (R)-4'-Phosphopantothenoyl-L-cysteine => Pantetheine 4'-phosphate. Reaction R03269.
4. Pantetheine 4'-phosphate <=> Dephospho-CoA. ATP + Pantetheine 4'-phosphate <=> Diphosphate + Dephospho-CoA (R03035, EC 2.7.7.3). Catalysed by pantetheine-phosphate adenylyltransferase: coaD (RVU70_17305).
5. Dephospho-CoA => CoA. ATP + Dephospho-CoA <=> ADP + CoA (R00130, EC 2.7.1.24). Catalysed by dephospho-CoA kinase: coaE (RVU70_07375).

[Further reactions]
  3-Methyl-2-oxobutanoic acid => 2-Dehydropantoate. 5,10-Methylenetetrahydrofolate + 3-Methyl-2-oxobutanoic acid + H2O <=> Tetrahydrofolate + 2-Dehydropantoate (R01226, EC 2.1.2.11). Catalysed by 3-methyl-2-oxobutanoate hydroxymethyltransferase: panB (RVU70_05280).
  (R)-Pantoate + beta-Alanine => Pantothenate. ATP + (R)-Pantoate + beta-Alanine <=> AMP + Diphosphate + Pantothenate (R02473, EC 6.3.2.1). Catalysed by pantoate--beta-alanine ligase: panC (RVU70_01480).
  Pantetheine 4'-phosphate <=> Dephospho-CoA. Dephospho-CoA + H2O <=> Pantetheine 4'-phosphate + AMP (R03036, EC 3.6.1.9). Catalysed by nucleoside triphosphate diphosphatase: mazG (RVU70_16830).
  Pyruvate => (S)-2-Acetolactate. (S)-2-Acetolactate + CO2 <=> 2 Pyruvate (R00226, EC 2.2.1.6). Catalysed by acetolactate synthase I/III small subunit: ilvN (RVU70_08060).
  (S)-2-Acetolactate => (R)-2,3-Dihydroxy-3-methylbutanoate. (R)-2,3-Dihydroxy-3-methylbutanoate + NADP+ <=> (S)-2-Acetolactate + NADPH + H+ (R04439, EC 1.1.1.86). Catalysed by ketol-acid reductoisomerase: ilvC (RVU70_08065).
  (R)-2,3-Dihydroxy-3-methylbutanoate => 3-Methyl-2-oxobutanoic acid. (R)-2,3-Dihydroxy-3-methylbutanoate <=> 3-Methyl-2-oxobutanoic acid + H2O (R04441, EC 4.2.1.9). Catalysed by dihydroxy-acid dehydratase: ilvD (RVU70_16300).
  Pantetheine => Pantetheine 4'-phosphate. ATP + Pantetheine <=> ADP + Pantetheine 4'-phosphate (R02971, EC 2.7.1.33). Catalysed by type I pantothenate kinase: coaA.
  N-((R)-Pantothenoyl)-L-cysteine => (R)-4'-Phosphopantothenoyl-L-cysteine. ATP + N-((R)-Pantothenoyl)-L-cysteine <=> ADP + (R)-4'-Phosphopantothenoyl-L-cysteine (R04391, EC 2.7.1.33). Catalysed by type I pantothenate kinase: coaA.

This pathway is Pantothenate and CoA biosynthesis - Methylocystis echinoides.
KEGG pathway meci00770
Class: Metabolism > Metabolism of cofactors and vitamins

[Modules complete in this genome]
  Valine/isoleucine biosynthesis, pyruvate => valine / 2-oxobutanoate => isoleucine (M00019)
  Coenzyme A biosynthesis, pantothenate => CoA (M00120)
